Organism: Roseiarcus fermentans. Proteins placed by automatic annotation (unreviewed entries).

Sub-pathway: XMP from IMP
Step 1 of 1: IMP dehydrogenase (EC 1.1.1.205). Genes: guaB (DFR50_1218, A0A366F4X3)
  IMP + NAD(+) + H2O = XMP + NADH + H(+) [RHEA:11708]

Pathway: XMP biosynthesis via de novo pathway (purine metabolism) in Roseiarcus fermentans.
